Organism: Hujiaoplasma nucleasis. Proteins placed by automatic annotation (unreviewed entries).

Other members. Genes: lspA (HF295_01475, A0A7L6N209)

Pathway: lipoprotein biosynthesis (signal peptide cleavage) (protein modification) in Hujiaoplasma nucleasis.
